One subsystem of KBase model GCF_000020065.1, a genome-scale metabolic model of Metamycoplasma arthritidis 158L3-1: 10 reactions and 9 genes.
The model file names no subsystems; reactions are grouped by the subsystem or pathway that their identifiers have in BiGG, VMH, KEGG or MetaCyc, so a group may be only a fragment of its pathway.

reaction | equation | compartment | EC | gene rule | PMID
D-Glyceraldehyde-3-phosphate:NAD+ oxidoreductase(phosphorylating) | NAD + Phosphate + Glyceraldehyde3-phosphate <-> NADH + H+ + 1,3-Bisphospho-D-glycerate | cytosol | 1.2.1.12, 1.2.1.59 | MARTH_RS02805 | -
ATP:3-phospho-D-glycerate 1-phosphotransferase | ATP + 3-Phosphoglycerate <-> ADP + 1,3-Bisphospho-D-glycerate | cytosol | 2.7.2.3 | MARTH_RS01990 | -
(S)-Lactate:NAD+ oxidoreductase | NAD + L-Lactate <-> NADH + Pyruvate + H+ | cytosol | 1.1.1.27 | MARTH_RS00415 | -
ATP:pyruvate 2-O-phosphotransferase | ATP + Pyruvate <-> ADP + Phosphoenolpyruvate + H+ | cytosol | 2.7.1.40 | MARTH_RS00165 | -
2-phospho-D-glycerate hydro-lyase (phosphoenolpyruvate-forming) | 2-Phospho-D-glycerate <-> H2O + Phosphoenolpyruvate | cytosol | 4.2.1.11 | MARTH_RS03210 | -
D-glyceraldehyde-3-phosphate aldose-ketose-isomerase | Glyceraldehyde3-phosphate <-> Glycerone-phosphate | cytosol | 5.3.1.1 | MARTH_RS01550 | -
2-Phospho-D-glycerate 2,3-phosphomutase | 2-Phospho-D-glycerate <-> 3-Phosphoglycerate | cytosol | 5.4.2.1, 5.4.2.11, 5.4.2.12 | MARTH_RS02205 | -
Ethanol:NAD+ oxidoreductase | NAD + Ethanol <-> NADH + H+ + Acetaldehyde | cytosol | 1.1.1.1, 1.1.1.71 | MARTH_RS02740 | -
alpha-D-Glucose 6-phosphate ketol-isomerase | D-glucose-6-phosphate <-> beta-D-Glucose 6-phosphate | cytosol | 5.1.3.15, 5.3.1.9 | MARTH_RS00410 | -
beta-D-Glucose 6-phosphate ketol-isomerase | beta-D-Glucose 6-phosphate <-> D-fructose-6-phosphate | cytosol | 5.3.1.9 | MARTH_RS00410 | -

Genes: MARTH_RS00165, MARTH_RS02805, MARTH_RS00410, MARTH_RS00415, MARTH_RS01550, MARTH_RS01990, MARTH_RS02205, MARTH_RS02740, MARTH_RS03210

Subsystem: Glycolysis / Gluconeogenesis